Virion - Ebolavirus, Lyssavirus and Morbillivirus - Nilaparvata lugens (brown planthopper)
KEGG pathway nlu03265
Organism: Nilaparvata lugens (brown planthopper) (Eukaryotes > Animals > Insects > other Insecta)
Genes are placed on KEGG's reference pathway by orthology. The organism may not use every step.
Class: Genetic Information Processing > Information processing in viruses

Genes:
111052476: NPC intracellular cholesterol transporter 1 homolog 1b [K12385]
Npc1a (111053639): NPC intracellular cholesterol transporter 1 isoform X1 [K12385]
Fas2 (111048008): fasciclin-2 isoform X1 [K06491]
